Pathway: Cationic antimicrobial peptide (CAMP) resistance - Nocardioides mesophilus
KEGG pathway nmes01503
Organism: Nocardioides mesophilus (Prokaryotes > Bacteria > Actinomycetota > Nocardioides)
The steps and any description are KEGG's general ones. This genome's genes are matched to them by orthology.
Class: Human Diseases > Drug resistance: antimicrobial

## Genes
- H9L09_09005: peptidoglycan-binding protein [K01448; EC 3.5.1.28]
- H9L09_09175: peptidylprolyl isomerase [K03767; EC 5.2.1.8]
